Coenzyme metabolism > chlorophyll metabolism > chlorophyll biosynthesis > Mg-protoporphyrin IX monomethylester cyclase complex > scaffolding component LCAA
Carica papaya, MapMan bin assignment (PLAZA 5.0)

Identifier: 7.13.1.3.2
Parent bin: Coenzyme metabolism > chlorophyll metabolism > chlorophyll biosynthesis > Mg-protoporphyrin IX monomethylester cyclase complex

Genes assigned to this bin (1):
- Cpa.g.sc2.251
